One subsystem of EMBL GEMs Mycobacterium rutilum DSM 45405, a genome-scale metabolic model of Mycobacterium rutilum DSM 45405: 4 reactions and 4 genes.
The model file names no subsystems; reactions are grouped by the subsystem or pathway that their identifiers have in BiGG, VMH, KEGG or MetaCyc, so a group may be only a fragment of its pathway.

1. Amidase, EC 3.5.1.4
   H2O + Acetamide => Acetate + Ammonium  (cytosol)
   Genes: WP_083408245.1

2. Choline dehydrogenase, EC 1.1.1.1
   Choline + NAD+ => Betaine aldehyde + H+ + NADH  (cytosol)
   Genes: WP_083405480.1 or WP_083410670.1

3. D amino acid oxidase, EC 1.4.3.3
   D-Alanine + H2O + O2 => Hydrogen peroxide + Ammonium + Pyruvate  (cytosol)
   Genes: WP_083410290.1

4. NH4OH dissociation
   H+ + Ammonium hydroxide <=> H2O + Ammonium  (cytosol)

Subsystem: Other Amino Acid Metabolism